B6TNR1
Organism: Zea mays

Receptors in cell-cell communication lists:
A0A172LSQ3: listed by PlantPhoneDB; from orthologs
A0A1D6I8A8: listed by PlantPhoneDB; from orthologs
A0A1D6PZL9: listed by PlantPhoneDB; from orthologs
A0A1D6PZM0: listed by PlantPhoneDB; from orthologs
A0A3L6E456: listed by PlantPhoneDB; from orthologs
A0A3L6F1Z1: listed by PlantPhoneDB; from orthologs
A0A3L6F9B3: listed by PlantPhoneDB; from orthologs
A0A3L6FEV8: listed by PlantPhoneDB; from orthologs
B6SWT1: listed by PlantPhoneDB; from orthologs
LOC100381406: listed by PlantPhoneDB; from orthologs
LOC103651227: listed by PlantPhoneDB; from orthologs